EMBL GEMs Mycobacterium brumae: Reactions with no subsystem
Organism: Mycobacterium brumae
22 reactions and 11 genes.

- NAD+ + 1-Propanol <-> H+ + NADH + Propanal in the cytosol. Alcohol dehydrogenase (propanol) (EC 1.1.1.202), encoded by WP_090586809.1.
- Arsenate + Reduced thioredoxin -> Arsenite + H2O + Oxidized thioredoxin in the cytosol. Arsenate reductase (thioredoxin) (EC 1.20.4.4), encoded by WP_090593145.1.
- L-Homocysteine + L-Serine -> H2O + L Cystathionine in the cytosol. Cystathionine b synthase, no gene assigned.
- H2O + L Cystathionine -> 2-Oxobutanoate + L-Cysteine + Ammonium in the cytosol. Cystathionine g lyase, encoded by WP_090585635.1.
- 2 Reduced glutathione + S-Sulfo-L-cysteine <-> L-Cysteine + Oxidized glutathione + H+ + Sulfite in the cytosol. SCYSSL, no gene assigned.
- 0.000215957 10-Formyltetrahydrofolate + 0.497466 L-Alanine + 0.000215957 S-Adenosyl-L-methionine + 0.286451 L-Arginine + 0.233442 L-Asparagine + 0.233442 L-Aspartate + 52.4155 ATP + 0.00504062 Calcium + 0.00504062 Chloride + 0.000557809 CoA + 9.68419e-05 Co2+ + 0.129292 CTP + 0.000686609 Cu2+ + 0.0886878 L-Cysteine + 0.0253397 DATP + 0.0261638 DCTP + 0.0261638 DGTP + 0.0253397 DTTP + 0.000215957 FAD + 0.00650293 Fe2+ + 0.00756142 Fe3+ + 0.254849 L-Glutamine + 0.254849 L-Glutamate + 0.59329 Glycine + 0.208303 GTP + 47.0666 H2O + 0.0917461 L-Histidine + 0.281354 L-Isoleucine + 0.189029 Potassium + 0.436303 L-Leucine + 0.332324 L-Lysine + 0.148832 L-Methionine + 0.00840103 Magnesium + 0.000215957 5,10-Methylenetetrahydrofolate + 0.000669178 Mn2+ + 9.68419e-05 Menaquinol 8 + 0.00177318 NAD+ + 0.000432883 NADP+ + 0.179414 L-Phenylalanine + 0.214074 L-Proline + 0.000215957 Pyridoxal 5'-phosphate + 0.000215957 Riboflavin + 0.208977 L-Serine + 0.004201 Sulfate + 0.000215957 5,6,7,8-Tetrahydrofolate + 0.000215957 Thiamine diphosphate + 0.245675 L-Threonine + 0.0550478 L-Tryptophan + 0.133541 L-Tyrosine + 0.0968419 Undecaprenyl-diphospho-N-acetylmuramoyl-(N-acetylglucosamine)-L-ala-D-glu-meso-2,6-diaminopimeloyl-D-ala-D-ala + 0.139553 UTP + 0.409798 L-Valine + 0.000330231 Zinc -> 52.2462 ADP + 52.2462 H+ + 52.242 Phosphate + 0.749462 Diphosphate in the cytosol. Biomass reaction, no gene assigned.
- (S)-3-Hydroxydodecanoyl-CoA <-> H2O + Trans Dodec 2 enoyl CoA in the cytosol. 3 hydroxyacyl CoA dehydratase  3 hydroxydodecanoyl CoA, encoded by WP_090586087.1.
- Acetoacetyl-CoA + H+ + NADH <-> NAD+ + S 3 Hydroxybutyryl CoA in the cytosol. 3 hydroxyacyl CoA dehydrogenase  acetoacetyl CoA, encoded by WP_090589137.1.
- S 3 Hydroxybutyryl CoA <-> Crotonoyl-CoA + H2O in the cytosol. 3 hydroxyacyl CoA dehydratase  3 hydroxybutanoyl CoA, encoded by WP_090586087.1.
- 2-Hydroxyhepta-2-4-dienedioate <-> 2-Oxohept-3-ene-1,7-dioate in the cytosol. 2-hydroxyhepta-2,4-diene-1,7-dioate isomerase, no gene assigned.
- 4-Hydroxy-2-oxopentanoate -> Acetaldehyde + Pyruvate in the cytosol. HOPNTAL3 (EC 4.1.3.39), encoded by WP_036425511.1.
- (S)-2-Acetolactate + H+ + NADPH -> (R)-2,3-Dihydroxy-3-methylbutanoate + NADP+ in the cytosol. Acetohydroxy acid isomeroreductase (EC 1.1.1.86), encoded by WP_090585487.1.
- 3-Oxohexanoyl-CoA + CoA -> Acetyl-CoA + Butanoyl-CoA in the cytosol. 3-ketoacyl-CoA thiolase (EC 2.3.1.9), encoded by WP_090588804.1.
- Acetoacetyl-CoA + Acetyl-CoA + H2O -> CoA + H+ + Hydroxymethylglutaryl CoA in the cytosol. Hydroxymethylglutaryl CoA synthase (ir) (EC 2.3.3.10), no gene assigned.
- 3-Oxooctanoyl-CoA + CoA -> Acetyl-CoA + Hexanoyl-CoA (n-C6:0CoA) in the cytosol. 3-ketoacyl-CoA thiolase (EC 2.3.1.9), encoded by WP_090588804.1.
- 3-Oxodecanoyl-CoA + CoA -> Acetyl-CoA + Octanoyl-CoA (n-C8:0CoA) in the cytosol. 3-ketoacyl-CoA thiolase (EC 2.3.1.9), encoded by WP_090588804.1.
- 3-Oxododecanoyl-CoA + CoA -> Acetyl-CoA + Decanoyl-CoA (n-C10:0CoA) in the cytosol. 3-ketoacyl-CoA thiolase (EC 2.3.1.9), encoded by WP_090588804.1.
- 3-Oxotetradecanoyl-CoA + CoA -> Acetyl-CoA + Dodecanoyl-CoA (n-C12:0CoA) in the cytosol. 3-ketoacyl-CoA thiolase (EC 2.3.1.9), encoded by WP_090588804.1.
- 3-Oxohexadecanoyl-CoA + CoA -> Acetyl-CoA + Tetradecanoyl-CoA (n-C14:0CoA) in the cytosol. 3-ketoacyl-CoA thiolase (EC 2.3.1.9), encoded by WP_090588804.1.
- Nicotinate D-ribonucleotide + Diphosphate <-> H+ + Nicotinate + 5-Phospho-alpha-D-ribose 1-diphosphate in the cytosol. Nicotinate phosphoribosyltransferase, encoded by WP_090585568.1.
- 3-Phospho-D-glycerate <-> D-Glycerate 2-phosphate in the cytosol. Phosphoglycerate mutase (EC 5.4.2.12), encoded by WP_090593508.1.
- D-Glucose 6-phosphate + H2O -> D-Glucose + Phosphate in the cytosol. PPGKr (EC 3.1.3.9), encoded by WP_090584814.1.